Reactions with no subsystem in Cryptosporidium hominis TU502 (part 1 of 2)
Subsystem of Path2Models BMID000000141970, a genome-scale metabolic model of Cryptosporidium hominis TU502. It holds 183 reactions and 96 genes.

1. MNXR64198_i
   thioredoxin <-> thioredoxin disulfide + 2 e(-)  (intracellular)

2. PARATHION-NITRO-REDUCT-RXN
   parathion + 6 e(-) + 6 H(+) <-> amino-parathion: C10H16NO3PS + 2 H2O  (intracellular)

3. AMINOPARATHION-PHOSPHATASE-RXN
   amino-parathion: C10H16NO3PS + H2O <-> 4-aminophenol + diethylthiophosphate  (intracellular)

4. AMINOPHENOL-NITRITE-REDUCTASE-RXN
   4-aminophenol + 3 H2O <-> nitrite + hydroquinone + 7 H(+) + 6 e(-)  (intracellular)

5. 2'-Deoxyribonucleoside diphosphate:oxidized-thioredoxin 2'-oxidoreductase (MNXR7457_i), EC 1.17.4.1
   thioredoxin + ribonucleoside diphosphate <-> thioredoxin disulfide + H2O + 2'-deoxyribonucleoside diphosphate  (intracellular)
   Genes: MetaCyc_CHRO_60090_MONOMER or MetaCyc_CHRO_60091_MONOMER
   KEGG R04294

6. MNXR63851_i, EC 1.17.4.-
   H2O + 2'-deoxyribonucleoside diphosphate + an oxidized electron acceptor <-> AH2 + ribonucleoside diphosphate  (intracellular)
   Genes: MetaCyc_CHRO_60090_MONOMER or MetaCyc_CHRO_60091_MONOMER

7. NADH:acceptor oxidoreductase (MNXR56309_i), EC 1.6.99.3, 1.6.99.5
   H(+) + NADH(2-) + an oxidized electron acceptor <-> AH2 + NAD(+)  (intracellular)
   Genes: MetaCyc_CHRO_70218_MONOMER
   KEGG R00281

8. MNXR62089_i, EC 1.1.99.-
   octan-1-ol + an oxidized electron acceptor <-> AH2 + octanal  (intracellular)

9. GLYCEROL-3-PHOSPHATE-DEHYDROGENASE-RXN
   an oxidized electron acceptor + sn-glycerol 3-phosphate(2-) <-> AH2 + glycerone phosphate  (intracellular)
   Genes: MetaCyc_CHRO_20028_MONOMER

10. MNXR55516_i, EC 1.1.5.3, 1.1.99.5
   Ubiquinone-8 + sn-glycerol 3-phosphate(2-) <-> ubiquinol-8 + glycerone phosphate  (intracellular)
   Genes: MetaCyc_CHRO_20028_MONOMER

11. MNXR20704_i, EC 1.2.1.3
   H2O + octanal + NAD(+) <-> 2 H(+) + NADH(2-) + octanoate  (intracellular)

12. pyruvate:NAD+ 2-oxidoreductase (CoA-acetylating) (MNXR4132_i), EC 1.2.1.-, 1.2.1.51, 1.2.4.1, 1.8.1.4, 2.3.1.12
   CoA + pyruvate + NAD(+) <-> NADH(2-) + CO(2) + acetyl-CoA(4-)  (intracellular)
   KEGG R00209

13. Acetyl-CoA:carbon-dioxide ligase (ADP-forming) (MNXR48676_i), EC 6.4.1.2
   acetyl-CoA(4-) + Carboxybiotin-carboxyl-carrier protein <-> malonyl-CoA(5-) + Holo-[carboxylase]  (intracellular)
   Genes: Chro.80425
   KEGG R04386

14. biotin-carboxyl-carrier-protein:carbon-dioxide ligase (ADP-forming) (MNXR48675_i), EC 6.3.4.14
   ATP + bicarbonate + Holo-[carboxylase] <-> Carboxybiotin-carboxyl-carrier protein + ADP + phosphate  (intracellular)
   Genes: Chro.80425
   KEGG R04385

15. MNXR61852_i, EC 6.4.1.2
   H(+) + ADP + phosphate + malonyl-CoA <-> acetyl-CoA(4-) + ATP + bicarbonate  (intracellular)
   Genes: MetaCyc_CHRO_80425_MONOMER

16. MNXR20175_i, EC 6.3.4.14
   H(+) + a carboxylated-biotinylated [BCCP dimer] + ADP + phosphate <-> ATP + bicarbonate + a biotinylated [BCCP dimer]  (intracellular)

17. MNXR6776_i, EC 4.1.1.31
   oxaloacetate + phosphate <-> bicarbonate + phosphoenolpyruvate  (intracellular)
   Genes: MetaCyc_CHRO_50389_MONOMER

18. ACETYL-COA-CARBOXYLTRANSFER-A-RXN
   BCCP-biotin-CO2: + acetyl-CoA(4-) + ATP <-> malonyl-CoA + BCCP-biotin: + phosphate + ADP  (intracellular)
   Genes: MetaCyc_CHRO_80425_MONOMER

19. MNXR62017_i, EC 2.3.1.39
   H(+) + holo-[acyl-carrier protein] + malonyl-CoA <-> CoA + a malonyl-[acp]  (intracellular)

20. MNXR20525_i, EC 2.3.1.-
   acetyl-[acyl-carrier protein] + CO(2) <-> a malonyl-[acp]  (intracellular)

21. MNXR47463_i, EC 2.3.1.41
   CO(2) + an acetoacetyl-[acp] + holo-[acyl-carrier protein] <-> acetyl-[acyl-carrier protein] + a malonyl-[acp]  (intracellular)

22. 3-OXOACYL-ACP-COA-SYNTHIII-RXN (_3-OXOACYL-ACP-COA-SYNTHIII-RXN)
   acetyl-CoA(4-) + a malonyl-[acp] <-> acetoacetyl-ACP: C4H5O2acyl carrier protein + CoA + CO(2)  (intracellular)

23. pyruvate carboxy-lyase (acetaldehyde-forming) (MNXR4550_i), EC 4.1.1.1, 4.1.1.7, 4.1.1.72, 4.1.1.74, 4.1.1.82
   H(+) + pyruvate <-> CO(2) + acetaldehyde  (intracellular)
   Genes: MetaCyc_CHRO_70351_MONOMER
   KEGG R00224

24. MNXR61480_i, EC 1.2.7.3
   CO(2) + 2 reduced ferredoxin + succinyl-CoA <-> CoA + 2 oxidized ferredoxin + 2-oxoglutarate  (intracellular)

25. GLUTAMATE-DEHYDROGENASE-(NAD(P)+)-RXN
   NAD(P)+: + H2O + L-glutamate <-> NH4(+) + NAD(P)H: + 2-oxoglutarate  (intracellular)

26. MNXR19210_i, EC 1.14.11.1
   CO(2) + (R)-carnitine + succinate(2-) <-> 2-oxoglutarate + dioxygen + 4-(trimethylammonio)butanoate  (intracellular)

27. MNXR3069_i, EC 1.1.1.42
   D-threo-isocitrate(3-) + NADP(+) <-> CO(2) + 2-oxoglutarate + NADPH  (intracellular)

28. MNXR61625_i
   CoA + 2-oxoglutarate + NAD(+) <-> NADH(2-) + CO(2) + succinyl-CoA  (intracellular)
   Genes: MetaCyc_CHRO_20464_MONOMER

29. MNXR64187_i, EC 6.2.1.5
   ADP + phosphate + succinyl-CoA <-> CoA + succinate(2-) + ATP  (intracellular)

30. MNXR64155_i, EC 2.8.3.5
   acetoacetate + succinyl-CoA <-> succinate(2-) + acetoacetyl-CoA  (intracellular)

31. MNXR61984_i, EC 2.3.3.10
   H2O + acetyl-CoA(4-) + acetoacetyl-CoA <-> H(+) + CoA + (3S)-3-hydroxy-3-methylglutaryl-CoA(5-)  (intracellular)

32. MNXR61851_i, EC 2.3.1.9
   CoA + acetoacetyl-CoA <-> 2 acetyl-CoA(4-)  (intracellular)

33. MNXR61995_i, EC 2.3.1.16
   CoA + 3-oxo-fatty acyl-CoA(4-) <-> acetyl-CoA(4-) + a 2,3,4-saturated fatty acyl CoA  (intracellular)

34. MNXR61858_i, EC 6.2.1.3
   diphosphate(3-) + AMP + a 2,3,4-saturated fatty acyl CoA <-> CoA + ATP + a 2,3,4-saturated fatty acid  (intracellular)
   Genes: MetaCyc_CHRO_30084_MONOMER or MetaCyc_CHRO_50052_MONOMER

35. MNXR61857_i, EC 1.3.8.-
   an oxidized electron-transfer flavoprotein + a 2,3,4-saturated fatty acyl CoA <-> a reduced electron-transfer flavoprotein + a trans-2-enoyl-CoA  (intracellular)

36. MNXR20332_i, EC 5.3.3.8
   a cis-3-enoyl-CoA <-> a trans-2-enoyl-CoA  (intracellular)

37. MNXR20333_i, EC 4.2.1.17, 4.2.1.74
   H2O + a trans-2-enoyl-CoA <-> a (3S)-3-hydroxyacyl-CoA  (intracellular)

38. MNXR20609_i, EC 5.1.2.3
   a (3R)-3-hydroxyacyl-CoA <-> a (3S)-3-hydroxyacyl-CoA  (intracellular)

39. MNXR61444_i, EC 1.1.1.211, 1.1.1.35
   H(+) + NADH(2-) + 3-oxo-fatty acyl-CoA(4-) <-> a (3S)-3-hydroxyacyl-CoA + NAD(+)  (intracellular)

40. MNXR20177_i, EC 1.14.12.-
   H(+) + NADH(2-) + benzenesulfonate + dioxygen <-> catechol + NAD(+) + HSO(3)(-)  (intracellular)

41. R61-RXN
   NAD(+) + H2 <-> NADH(2-)  (intracellular)
   Genes: MetaCyc_CHRO_10029_MONOMER

42. ALPHA-KETOBUTYRATE-DEHYDROG-RXN
   2-oxobutanoate + CoA + NAD(+) <-> propanoyl-CoA + CO(2) + NADH(2-)  (intracellular)

43. PROPIONYL-COA-CARBOXYLASE-RXN
   propanoyl-CoA + H2O + ATP + CO(2) <-> (S)-methylmalonyl-CoA + phosphate + ADP  (intracellular)

44. MNXR62032_i, EC 5.1.99.1
   (S)-methylmalonyl-CoA <-> (R)-methylmalonyl-CoA  (intracellular)

45. MNXR62033_i, EC 5.4.99.2
   (R)-methylmalonyl-CoA <-> succinyl-CoA  (intracellular)

46. PYRUVOXID-RXN
   pyruvate + Ubiquinone-8 + H2O <-> ubiquinol-8: C49H78O4 + acetate + CO(2)  (intracellular)

47. MNXR64029_i, EC 3.5.1.103
   H2O + 1D-myo-inositol 2-acetamido-2-deoxy-alpha-D-glucopyranoside <-> acetate + 6-(alpha-D-glucosazaniumyl)-1D-myo-inositol  (intracellular)

48. MNXR55151_i, EC 6.3.1.13
   H(+) + diphosphate(3-) + AMP + desacetylmycothiol <-> ATP + 6-(alpha-D-glucosazaniumyl)-1D-myo-inositol + L-cysteine zwitterion  (intracellular)

49. MNXR64138_i, EC 1.1.1.170
   CO(2) + zymosterone + NADPH <-> NADP(+) + 4-carboxyzymosterol  (intracellular)

50. MNXR56352_i
   H2O + NADP(+) + 4-carboxyzymosterol <-> dioxygen + NADPH + zymosterol intermediate 1b  (intracellular)

51. MNXR56355_i
   2 H2O + NADP(+) + zymosterol intermediate 1b <-> H(+) + dioxygen + NADPH + zymosterol intermediate 1a  (intracellular)

52. MNXR56227_i
   H2O + NADP(+) + zymosterol intermediate 1a <-> H(+) + 4alpha-methylzymosterol + dioxygen + NADPH  (intracellular)

53. RXN3O-161
   4alpha-methylzymosterol <-> zymosterol  (intracellular)

54. MNXR1028_i, EC 1.1.1.270, 1.1.1.51
   H(+) + zymosterone + NADPH <-> NADP(+) + zymosterol  (intracellular)

55. YEAST-SQUALENE-RXN
   2 Farnesyl diphosphate + NADPH <-> squalene + 2 diphosphate(3-) + NADP(+)  (intracellular)
   Genes: MetaCyc_CHRO_60290_MONOMER

56. RXN3O-145
   4,4-dimethyl-5alpha-cholesta-8,14,24-trien-3beta-ol + NADPH <-> 14-demethyllanosterol + NADP(+)  (intracellular)

57. MNXR6064_i, EC 1.14.13.72
   H2O + NADP(+) + 4α-hydroxymethyl-4β-methyl-5α-cholesta-8,24-dien-3β-ol <-> H(+) + dioxygen + NADPH + 14-demethyllanosterol  (intracellular)

58. RXN3O-154
   14-demethyllanosterol <-> 4alpha-methylzymosterol  (intracellular)

59. DIHYDROOROTOX-RXN
   dioxygen + (S)-dihydroorotate <-> hydrogen peroxide + orotate  (intracellular)

60. MNXR63223_i, EC 1.3.1.-
   2 H2O + NADP(+) + phytosterol <-> H(+) + sitosterol + dioxygen + NADPH  (intracellular)

61. MNXR22592_i
   H(+) + Δ24-25-sitosterol + NADPH <-> sitosterol + NADP(+)  (intracellular)

62. MNXR63314_i, EC 1.3.1.21
   2 NADPH + 5-dehydro episterol <-> 24-methylenecholesterol + 2 NADP(+)  (intracellular)

63. MNXR22591_i
   24-methyldesmosterol <-> 24-methylenecholesterol  (intracellular)

64. MNXR22593_i, EC 1.3.1.-
   H(+) + crinosterol + NADPH <-> campesterol + NADP(+)  (intracellular)

65. MNXR22797_i, EC 1.3.-.-
   H(+) + NADPH + 24-methyldesmosterol <-> campesterol + NADP(+)  (intracellular)

66. MNXR22589_i, EC 1.3.1.21
   5-dehydroavenasterol + 2 NADPH <-> isofucosterol + 2 NADP(+)  (intracellular)

67. MNXR22590_i
   isofucosterol <-> Δ24-25-sitosterol  (intracellular)

68. MNXR20356_i, EC 1.18.1.2
   H(+) + an oxidized flavodoxin + NADPH <-> a reduced flavodoxin + NADP(+)  (intracellular)
   Genes: MetaCyc_CHRO_80316_MONOMER

69. MNXR24366_i
   H2O + dGTP(3-) + an oxidized flavodoxin <-> a reduced flavodoxin + GTP  (intracellular)

70. MNXR24365_i
   H2O + dATP + an oxidized flavodoxin <-> ATP + a reduced flavodoxin  (intracellular)

71. MNXR24364_i
   H2O + an oxidized flavodoxin + dUTP(3-) <-> UTP (3-) + a reduced flavodoxin  (intracellular)

72. MNXR24363_i
   H2O + dCTP(3-) + an oxidized flavodoxin <-> a reduced flavodoxin + CTP(3-)  (intracellular)

73. MNXR61939_i, EC 2.7.1.108
   H(+) + H(+) + a dolichyl phosphate + CDP <-> CTP(3-) + a dolichol  (intracellular)

74. RXN66-282
   squalene + NADPH + dioxygen <-> (S)-2,3-epoxysqualene + NADP(+) + H2O  (intracellular)

75. MNXR62006_i, EC 5.4.99.7
   (S)-2,3-epoxysqualene <-> lanosterol  (intracellular)

76. MNXR64137_i
   H2O + NADP(+) + 14-hydroxylanosterol <-> H(+) + dioxygen + NADPH + lanosterol  (intracellular)

77. MNXR64095_i, EC 1.14.13.70
   2 H(+) + 3 dioxygen + 3 NADPH + lanosterol <-> 4,4-dimethyl-5alpha-cholesta-8,14,24-trien-3beta-ol + 4 H2O + formate + 3 NADP(+)  (intracellular)

78. MNXR24664_i
   dioxygen + NADPH + 14-oxolanosterol <-> 4,4-dimethyl-5alpha-cholesta-8,14,24-trien-3beta-ol + H2O + formate + NADP(+)  (intracellular)

79. glycinamide ribonucleotide transformylase (MNXR2552_i), EC 2.1.2.-
   H(+) + N(2)-formyl-N(1)-(5-phospho-D-ribosyl)glycinamide(2-) + ADP + phosphate <-> ATP + formate + N(1)-(5-phospho-D-ribosyl)glycinamide(1-)  (intracellular)
   KEGG R06974

80. MNXR56303_i
   H2O + 4α-carboxy-4β-methyl-5α-cholesta-8,24-dien-3β-ol + NADP(+) <-> dioxygen + NADPH + 4α-formyl-4β-methyl-5α-cholesta-8,24-dien-3β-ol  (intracellular)

81. MNXR5980_i
   2 H2O + NADP(+) + 4α-formyl-4β-methyl-5α-cholesta-8,24-dien-3β-ol <-> H(+) + dioxygen + NADPH + 4α-hydroxymethyl-4β-methyl-5α-cholesta-8,24-dien-3β-ol  (intracellular)

82. superoxide:superoxide oxidoreductase (MNXR4893_i), EC 1.15.1.1
   2 H(+) + 2 superoxide <-> hydrogen peroxide + dioxygen  (intracellular)
   Genes: MetaCyc_CHRO_50049_MONOMER
   KEGG R00275

83. RXN66-322
   lathosterol: C27H46O + NAD(P)H: + dioxygen <-> 7-dehydro-cholesterol: C27H44O + NAD(P)+: + H2O  (intracellular)

84. Octane,reduced-rubredoxin:oxygen 1-oxidoreductase (MNXR20110_i), EC 1.14.15.3
   H2O + octan-1-ol + an oxidized rubredoxin <-> dioxygen + octane + a reduced rubredoxin  (intracellular)
   KEGG R02879

85. MNXR5779_i
   2 H2O + NADP(+) + 14-oxolanosterol <-> H(+) + dioxygen + NADPH + 14-hydroxylanosterol  (intracellular)

86. primary alcohol:oxygen oxidoreductase (MNXR14642_i), EC 1.1.3.13
   dioxygen + a primary alcohol <-> hydrogen peroxide + aldehyde  (intracellular)
   Genes: MetaCyc_CHRO_20266_MONOMER
   KEGG R00637

87. MNXR55124_i
   H(+) + dioxygen + ergosta-5,7,24(28)-trien-3beta-ol + NADPH <-> ergosta-5,7,22,24(28)-tetraen-3beta-ol + 2 H2O + NADP(+)  (intracellular)

88. MNXR64221_i, EC 1.1.1.-
   H(+) + 2-dehydro-D-gluconate + NADPH <-> L-idonate + NADP(+)  (intracellular)

89. 5-dehydro-D-gluconate:NADP+ 2-oxidoreductase (MNXR10005_i), EC 1.1.1.-, 1.1.1.215
   H(+) + NADPH + 2,5-didehydro-D-gluconate <-> NADP(+) + 5-dehydro-D-gluconate  (intracellular)
   KEGG R08879

90. cinnamyl-alcohol:NADP+ oxidoreductase (MNXR7091_i), EC 1.1.1.195
   H(+) + cinnamaldehyde + NADPH <-> cinnamyl alcohol + NADP(+)  (intracellular)
   Genes: MetaCyc_CHRO_50271_MONOMER
   KEGG R03054

91. 25DKGR-RXN (_25DKGR-RXN)
   2,5-diketo-D-gluconate: C6H8O7 + NADPH <-> 2-keto-L-gulonate: C6H10O7 + NADP(+)  (intracellular)

92. MNXR17110_i, EC 1.-.-.-
   H(+) + GDP-4-dehydro-6-L-deoxygalactose + NADPH <-> GDP-beta-L-fucose(2-) + NADP(+)  (intracellular)
   Genes: MetaCyc_CHRO_40292_MONOMER

93. MNXR55132_i
   2 H2O + NADP(+) + ergosta-5,7,24(28)-trien-3beta-ol <-> H(+) + dioxygen + episterol + NADPH  (intracellular)

94. MNXR63221_i, EC 2.1.1.-
   H(+) + 24-methylidenelophenol + a demethylated methyl acceptor <-> a methylated methyl acceptor + episterol  (intracellular)

95. MNXR49670_i, EC 2.1.1.-
   H(+) + (Z)-24-ethylidenelophenol + a demethylated methyl acceptor <-> a methylated methyl acceptor + avenasterol  (intracellular)

96. MNXR49667_i, EC 2.1.1.-
   H(+) + 24-methylenecycloartanol + a demethylated methyl acceptor <-> a methylated methyl acceptor + cycloeucalenol  (intracellular)

97. MNXR63308_i, EC 1.3.3.-
   2 H(+) + 5-dehydro episterol <-> episterol  (intracellular)

98. MNXR20176_i, EC 6.3.4.15
   a biotinylated [BCCP monomer] + diphosphate(3-) + AMP <-> a [biotin-carboxyl-carrier protein monomer] + ATP + biotin  (intracellular)

99. MNXR24856_i, EC 6.3.2.19
   ATP + a [protein]-L-lysine + a ubiquitin <-> diphosphate(3-) + AMP + a protein-N-ubiquityl-lysine  (intracellular)
   Genes: MetaCyc_CHRO_40035_MONOMER or MetaCyc_CHRO_30149_MONOMER or MetaCyc_CHRO_60479_MONOMER or MetaCyc_CHRO_80201_MONOMER or MetaCyc_CHRO_30262_MONOMER or MetaCyc_CHRO_40073_MONOMER

100. MNXR2041_i, EC 6.2.1.2, 6.2.1.3
   diphosphate(3-) + AMP + octanoyl-CoA(4-) <-> CoA + ATP + octanoate  (intracellular)
   Genes: MetaCyc_CHRO_30084_MONOMER or MetaCyc_CHRO_50052_MONOMER

101. diphosphate phosphohydrolase (MNXR4373_i), EC 3.6.1.1
   H(+) + 2 phosphate <-> diphosphate(3-) + H2O  (intracellular)
   Genes: MetaCyc_CHRO_40159_MONOMER
   KEGG R00004

102. TRNA-ADENYLYLTRANSFERASE-RXN
   a tRNA: + ATP <-> a tRNA: + diphosphate(3-)  (intracellular)
   Genes: MetaCyc_CHRO_30241_MONOMER

103. MNXR20561_i, EC 2.7.7.50
   H(+) + a (5')ppPur-mRNA + GTP <-> diphosphate(3-) + a G(5')ppPur-mRNA  (intracellular)
   Genes: MetaCyc_CHRO_60277_MONOMER

104. MNXR14612_i, EC 2.7.7.48, 2.7.7.6
   diphosphate(3-) + RNA <-> RNA + ribonucleoside triphosphate  (intracellular)
   Genes: MetaCyc_CHRO_60382_MONOMER or MetaCyc_CHRO_60029_MONOMER or MetaCyc_CHRO_30221_MONOMER or MetaCyc_CHRO_70529_MONOMER or MetaCyc_CHRO_80042_MONOMER or MetaCyc_CHRO_80027_MONOMER or MetaCyc_CHRO_30301_MONOMER or MetaCyc_CHRO_70415_MONOMER or MetaCyc_CHRO_20109_MONOMER or MetaCyc_CHRO_50318_MONOMER